Organism: Alkalihalophilus marmarensis DSM 21297. Proteins placed by automatic annotation (unreviewed entries).

Sub-pathway: ppGpp from GTP
Step 1 of 2: GTP diphosphokinase (EC 2.7.6.5). Genes: A33I_03445 (U6SVT7)
  GTP + ATP = guanosine 3'-diphosphate 5'-triphosphate + AMP [RHEA:22088]

Not placed at a step:
Other members. Genes: A33I_01160 (U6SK41), A33I_14470 (U6SMF9)

Pathway: ppGpp biosynthesis (purine metabolism) in Alkalihalophilus marmarensis DSM 21297.
